Pyridoxal 5'-phosphate salvage in Chryseobacterium hagamense

Class: Cofactor metabolism. Proteins placed by automatic annotation (unreviewed entries).

Sub-pathway: pyridoxal 5'-phosphate from pyridoxine 5'-phosphate
Step 1 of 1: pyridoxal 5'-phosphate synthase (EC 1.4.3.5). Genes: pdxH (CHA01nite_19750, A0A511YM09)
  pyridoxine 5'-phosphate + O2 = pyridoxal 5'-phosphate + H2O2 [RHEA:15149]
  pyridoxamine 5'-phosphate + O2 + H2O = pyridoxal 5'-phosphate + H2O2 + NH4(+) [RHEA:15817]
